L-valine degradation in Paraburkholderia monticola

Class: Amino-acid degradation. Proteins placed by automatic annotation (unreviewed entries).

Member: 3-hydroxyisobutyrate dehydrogenase (EC 1.1.1.31). Genes: CI15_33345 (A0A149PBN4)
  3-hydroxy-2-methylpropanoate + NAD(+) = 2-methyl-3-oxopropanoate + NADH + H(+) [RHEA:17681]
